Organism: Durio zibethinus
Source: MapMan bin assignment (PLAZA 5.0)

Genes assigned to this bin (1):
- Duzib132G1036

MapMan bin: Photosynthesis > photophosphorylation > linear electron flow > ferredoxin-NADP reductase (FNR) activity > FNR membrane-tethering > FNR-interacting protein (TIC62)
Identifier: 1.1.5.2.2.2
Parent bin: Photosynthesis > photophosphorylation > linear electron flow > ferredoxin-NADP reductase (FNR) activity > FNR membrane-tethering
